Organism: Thermomonospora umbrina. Proteins placed by automatic annotation (unreviewed entries).

Member: aconitate hydratase (EC 4.2.1.3). Genes: DFJ69_0668 (A0A3D9SQS8)
  citrate = D-threo-isocitrate [RHEA:10336]
Member: 3-isopropylmalate dehydratase (EC 4.2.1.33). Genes: leuC (DFJ69_4523, A0A3D9SWY2)
  (2R,3S)-3-isopropylmalate = (2S)-2-isopropylmalate [RHEA:32287]

Pathway: propanoate degradation (organic acid metabolism) in Thermomonospora umbrina.
